Oxidative phosphorylation in Nocardioides flavescens

Class: Energy metabolism. Proteins placed by automatic annotation (unreviewed entries).

Member: cytochrome-c oxidase (EC 7.1.1.9). Genes: ctaD (GRQ65_21640, A0A6L7F4L1)
  4 Fe(II)-[cytochrome c] + O2 + 8 H(+)(in) = 4 Fe(III)-[cytochrome c] + 2 H2O + 4 H(+)(out) [RHEA:11436]
